Glyoxylate Metabolism in Erythrobacter citreus LAMA 915
Subsystem of EMBL GEMs Erythrobacter citreus LAMA 915, a genome-scale metabolic model of Erythrobacter citreus LAMA 915. It holds 3 reactions and 1 gene.
The model file names no subsystems; reactions are grouped by the subsystem or pathway that their identifiers have in BiGG, VMH, KEGG or MetaCyc, so a group may be only a fragment of its pathway.

reaction | equation | compartment | EC | gene rule | PMID
GLYCK: Glycerate kinase | ATP + (R)-Glycerate → 3-Phospho-D-glycerate + ADP + H+ | cytosol | 2.7.1.31 | - | -
GLYCLTDx: Glycolate dehydrogenase (NAD) | Glyoxylate + H+ + NADH → Glycolate + NAD+ | cytosol | 1.1.1.79 | WP_050601217.1 | -
GLYCLTDy: Glycolate dehydrogenase (NADP) | Glyoxylate + H+ + NADPH → Glycolate + NADP+ | cytosol | 1.1.1.79 | WP_050601217.1 | -